Path2Models BMID000000140964: Steroid biosynthesis
Organism: Vitis vinifera
38 reactions and 26 genes.
The model assigns no subsystems; reactions are grouped by the KEGG pathway of their KEGG reaction, so a group may be only a fragment of its pathway. Arrows are two-way because the pipeline did not curate directions.

reaction | equation | compartment | EC | gene rule | PMID
MNXR17337_i: R07486 | 2 H(+) + 5-dehydroavenasterol <=> avenasterol | intracellular | 1.14.21.6, 1.3.3.- | LOC100257622 or LOC100262743 or LOC100265283 | -
MNXR17336_i: R07485 | (Z)-24-ethylidenelophenol <=> avenasterol | intracellular | 1.14.13.72 | LOC100242817 or LOC100260328 | -
MNXR1851_i: delta8,24-Cholestadien-3beta-ol delta7-delta8-isomerase | 5alpha-cholesta-7,24-dien-3beta-ol <=> zymosterol | intracellular | 1.1.1.53, 5.3.3.1, 5.3.3.5 | LOC100263963 | -
MNXR17345_i: R07498 | H(+) + zymosterol + NADPH <=> 5alpha-cholest-8-en-3beta-ol + NADP(+) | intracellular | 1.3.1.72 | LOC100258158 | -
MNXR1552_i: Cholesterol:NADP+ delta7-oxidoreductase | H(+) + NADPH + cholesta-5,7-dien-3beta-ol <=> cholesterol + NADP(+) | intracellular | 1.3.1.21 | LOC100256426 | -
MNXR5484_i: Cholesterol:NAD+ delta7-oxidoreductase | H(+) + NADH(2-) + cholesta-5,7-dien-3beta-ol <=> cholesterol + NAD(+) | intracellular | 1.3.1.21 | LOC100256426 | -
MNXR5471_i: cholesterol:NADP+ Delta24-oxidoreductase | H(+) + NADPH + desmosterol <=> cholesterol + NADP(+) | intracellular | 1.3.1.72 | LOC100258158 | -
MNXR5711_i: cholesterol ester acylhydrolase | H2O + cholesterol ester <=> cholesterol + fatty acid anion | intracellular | 3.1.1.13 | LOC100258980 | -
MNXR3339_i: 5alpha-cholest-7-en-3beta-ol, NADPH:oxygen 5-oxidoreductase | 2 H2O + NADP(+) + cholesta-5,7-dien-3beta-ol <=> H(+) + dioxygen + NADPH + 5alpha-cholest-7-en-3beta-ol | intracellular | 1.14.21.6, 1.3.3.2 | LOC100257622 or LOC100262743 or LOC100265283 | -
MNXR15305_i: 5alpha-cholest-7-en-3beta-ol, NADH:oxygen 5-oxidoreductase | 2 H2O + cholesta-5,7-dien-3beta-ol + NAD(+) <=> H(+) + NADH(2-) + dioxygen + 5alpha-cholest-7-en-3beta-ol | intracellular | 1.14.21.6 | LOC100257622 or LOC100262743 or LOC100265283 | -
MNXR1852_i: 5alpha-Cholest-7-en-3beta-ol delta7-delta8-isomerase | 5alpha-cholest-8-en-3beta-ol <=> 5alpha-cholest-7-en-3beta-ol | intracellular | 5.3.3.5 | LOC100263963 | -
MNXR6046_i: lanosterol D24-reductase | H(+) + NADPH + 5alpha-cholesta-7,24-dien-3beta-ol <=> NADP(+) + 5alpha-cholest-7-en-3beta-ol | intracellular | 1.3.1.72 | LOC100258158 | -
MNXR60425_i: 5alpha-cholest-7-en-3beta-ol, NAD(P)H:oxygen 5-oxidoreductase | H(+) + ergosta-5,7,24(28)-trien-3beta-ol + NADPH <=> NADP(+) + episterol | intracellular | 1.14.21.6 | LOC100257622 or LOC100262743 or LOC100265283 | -
MNXR60422_i: R07491 | episterol <=> ergosta-5,7,24(28)-trien-3beta-ol | intracellular | 1.14.21.6 | LOC100257622 or LOC100262743 or LOC100265283 | -
MNXR17342_i: R07492 | ergosta-5,7,24(28)-trien-3beta-ol <=> 24-methylenecholesterol | intracellular | 1.3.1.21 | LOC100256426 | -
MNXR17343_i: R07493 | H(+) + 24-methylenecholesterol + NADPH <=> campesterol + NADP(+) | intracellular | 1.3.1.72 | LOC100258158 | -
MNXR11345_i: R07507 | H(+) + NADPH + 7-dehydrodesmosterol <=> NADP(+) + cholesta-5,7-dien-3beta-ol | intracellular | 1.3.1.72 | LOC100258158 | -
MNXR17346_i: R07499 | H(+) + NADPH + 14-demethyllanosterol <=> NADP(+) + 4,4-dimethyl-5α-cholesta-8-en-3-β-ol | intracellular | 1.3.1.72 | LOC100258158 | -
MNXR11397_i: R07488 | H(+) + isofucosterol + NADPH <=> sitosterol + NADP(+) | intracellular | 1.3.1.70, 1.3.1.72 | LOC100258158 | -
MNXR17339_i: R07489 | sitosterol <=> phytosterol | intracellular | - | LOC100255505 | -
MNXR33163_i: sterol,NADPH:oxygen oxidoreductase (14-methyl cleaving) | 4 H2O + formate + 3 NADP(+) + 4α-methyl-5α-ergosta-8,14,24(28)-trien-3β-ol <=> 2 H(+) + obtusifoliol + 3 dioxygen + 3 NADPH | intracellular | 1.14.13.70 | LOC100242104 or LOC100252340 | -
MNXR6763_i: Cycloeucalenol lyase (cyclopropane-decyclizing) | cycloeucalenol <=> obtusifoliol | intracellular | 5.5.1.9 | LOC100262783 | -
MNXR3255_i: Lanosterol,NADPH:oxygen oxidoreductase (14-methyl cleaving) | 2 H(+) + 3 dioxygen + lanosterol + 3 NADPH <=> 4,4-dimethyl-5alpha-cholesta-8,14,24-trien-3beta-ol + 4 H2O + formate + 3 NADP(+) | intracellular | 1.14.13.70 | LOC100242104 or LOC100252340 | -
MNXR1000_i: 4,4-dimethyl-5a-cholesta-8,24-dien-3b-ol:NADP+ D14-oxidoreductase | H(+) + 4,4-dimethyl-5alpha-cholesta-8,14,24-trien-3beta-ol + NADPH <=> NADP(+) + 14-demethyllanosterol | intracellular | 1.3.1.70 | LOC100247778 | -
MNXR34688_i: R07483 | H(+) + NADPH + 4α-methyl-5α-ergosta-8,14,24(28)-trien-3β-ol <=> NADP(+) + 4α-methyl-5α-ergosta-8,24-dien-3β-ol | intracellular | 1.3.1.70 | LOC100247778 | -
MNXR17335_i: R07484 | 24-methylidenelophenol <=> 4α-methyl-5α-ergosta-8,24-dien-3β-ol | intracellular | 5.3.3.5 | LOC100263963 | -
MNXR60423_i: R07494 | CO(2) + 3-dehydro-4-methylzymosterol + NADPH <=> 4α-carboxy-4β-methyl-5α-cholesta-8,24-dien-3β-ol + NADP(+) | intracellular | 1.1.1.170 | LOC100257631 | -
MNXR15403_i: lanosterol delta24-reductase | H(+) + lanosterol + NADPH <=> 24,25-dihydrolanosterol + NADP(+) | intracellular | 1.3.1.72 | LOC100258158 | -
MNXR8602_i: presqualene-diphosphate diphosphate-lyase (reducing, squalene-forming) | H(+) + presqualene diphosphate + NADPH <=> diphosphate(3-) + squalene + NADP(+) | intracellular | 1.3.1.-, 1.3.1.96, 2.5.1.21 | LOC100265798 | -
MNXR4898_i: squalene,NADPH:oxygen oxidoreductase (2,3-epoxidizing) | H(+) + squalene + dioxygen + NADPH <=> (S)-2,3-epoxysqualene + H2O + NADP(+) | intracellular | 1.14.13.132, 1.14.99.7 | LOC100254037 or LOC100260031 or LOC100854014 or LOC100265235 | -
MNXR6717_i: (S)-2,3-Epoxysqualene mutase (cyclizing, cycloartenol-forming) | (S)-2,3-epoxysqualene <=> cycloartenol | intracellular | 5.4.99.8 | LOC100243389 | -
MNXR17333_i: R07481 | H(+) + S-adenosyl-L-homocysteine + 24-methylenecycloartanol <=> cycloartenol + S-adenosyl-L-methionine | intracellular | 2.1.1.41 | LOC100252116 or LOC100263590 | -
MNXR7125_i: S-adenosyl-L-methionine:24-methylenelophenol C-methyltransferase | H(+) + S-adenosyl-L-homocysteine + (Z)-24-ethylidenelophenol <=> S-adenosyl-L-methionine + 24-methylidenelophenol | intracellular | 2.1.1.143 | LOC100254003 or LOC100262458 | -
MNXR60421_i: R07490 | episterol <=> 24-methylidenelophenol | intracellular | 1.14.13.72 | LOC100242817 or LOC100260328 | -
MNXR55901_i: S-Adenosyl-L-methionine:zymosterol C-methyltransferase | H(+) + fecosterol + S-adenosyl-L-homocysteine <=> S-adenosyl-L-methionine + zymosterol | intracellular | 2.1.1.41 | LOC100252116 or LOC100263590 | -
MNXR59177_i: farnesyl-diphosphate:farnesyl-diphosphate farnesyltransferase | 2 Farnesyl diphosphate <=> diphosphate(3-) + presqualene diphosphate | intracellular | 2.5.1.-, 2.5.1.103, 2.5.1.21, 2.5.1.96 | LOC100265798 | -
MNXR17338_i: R07487 | 5-dehydroavenasterol <=> isofucosterol | intracellular | 1.3.1.21 | LOC100256426 | -
MNXR17334_i: R07482 | cycloeucalenol <=> 24-methylenecycloartanol | intracellular | 1.14.13.72 | LOC100255536 | -